DNA replication in Leucobacter viscericola

Class: Genetic information processing. Proteins placed by automatic annotation (unreviewed entries).

Member: ribonucleoside-diphosphate reductase (EC 1.17.4.1). Genes: nrdF (G7068_10685, A0A6G7XGT6), nrdE (G7068_10680, A0A6G7XJW0)
  a 2'-deoxyribonucleoside 5'-diphosphate + [thioredoxin]-disulfide + H2O = a ribonucleoside 5'-diphosphate + [thioredoxin]-dithiol [RHEA:23252]
